# Other types of O-glycan biosynthesis - Nocardia seriolae
KEGG pathway nsr00514
Organism: Nocardia seriolae (Prokaryotes > Bacteria > Actinomycetota > Nocardia)
Projected from a reference pathway through KEGG orthologs, so not all of it need apply to this organism.
Class: Metabolism > Glycan biosynthesis and metabolism

O-linked glycosylation is the attachment of monosaccharides to the hydroxyl groups of amino acids, mostly serine and threonine, and is found in eukaryotes, archaea and bacteria. O-glycans exhibit diverse types of modifications where the innermost monosaccharide is N-acetylgalactosamine (map00512), mannose in mammals (map00515), and others (this map) including N-acetylglucosamine, fucose, glucose, galactose, mannose in yeast and arabinose in plants.

Reactions:
Dolichyl phosphate D-mannose + [Protein]-L-serine <=> Dolichyl phosphate + G13027 (R07620, EC 2.4.1.109). Catalysed by dolichyl-phosphate-mannose-protein mannosyltransferase: NS506_01602.
